Organism: Xiphorhynchus elegans. Proteins placed by automatic annotation (unreviewed entries).

Other members. Genes: Pts (XIPELE_R02512, A0A7L3PAJ9)

Pathway: tetrahydrobiopterin biosynthesis (cofactor biosynthesis) in Xiphorhynchus elegans.
